Organism: Oryza sativa ssp. indica
Source: MapMan bin assignment (PLAZA 5.0)

Indole-3-pyruvic acid (IPyA) pathway (16):
OsR498G0511223000.01, OsR498G0100455300.01, OsR498G0100233200.01, OsR498G0100642500.01, OsR498G1221059800.01, OsR498G0203391700.01, OsR498G0509824100.01, OsR498G1221704700.01, OsR498G0100643300.01, OsR498G0101643100.01, OsR498G0101944100.01, OsR498G1119594300.01, OsR498G0714159000.01, OsR498G0407505200.01, OsR498G1119593800.01, OsR498G1221704500.01

Indole-3-acetamide (IAM) pathway (1):
OsR498G0407484500.01

MapMan bin: Phytohormone action > auxin > biosynthesis
Identifier: 11.2.1
Parent bin: Phytohormone action > auxin
Child terms with annotated genes: Phytohormone action > auxin > biosynthesis > indole-3-pyruvic acid (IPyA) pathway (16); Phytohormone action > auxin > biosynthesis > indole-3-acetamide (IAM) pathway (1)
